Organism: Mycobacterium heckeshornense. Proteins placed by automatic annotation (unreviewed entries).

Sub-pathway: S-adenosyl-L-methionine from L-methionine
Step 1 of 1: methionine adenosyltransferase (EC 2.5.1.6). Genes: metK (MHEC_29620, A0A7R7TWB1)
  L-methionine + ATP + H2O = S-adenosyl-L-methionine + phosphate + diphosphate [RHEA:21080]

Pathway: S-adenosyl-L-methionine biosynthesis (amino-acid biosynthesis) in Mycobacterium heckeshornense.
